Molybdopterin biosynthesis in Barrientosiimonas humi

Class: Cofactor biosynthesis. Proteins placed by automatic annotation (unreviewed entries).

Member: molybdopterin molybdotransferase (EC 2.10.1.1). Genes: FB554_2481 (A0A542XER7)
  adenylyl-molybdopterin + molybdate = Mo-molybdopterin + AMP + H(+) [RHEA:35047]
Member: GTP 3',8-cyclase (EC 4.1.99.22). Genes: moaA (FB554_1393, A0A542XBP2)
  GTP + AH2 + S-adenosyl-L-methionine = (8S)-3',8-cyclo-7,8-dihydroguanosine 5'-triphosphate + 5'-deoxyadenosine + L-methionine + A + H(+) [RHEA:49576]
Member: cyclic pyranopterin monophosphate synthase (EC 4.6.1.17). Genes: moaC (FB554_2480, A0A542XER6)
  (8S)-3',8-cyclo-7,8-dihydroguanosine 5'-triphosphate = cyclic pyranopterin phosphate + diphosphate [RHEA:49580]
Other members. Genes: FB554_2479 (A0A542XEQ9)
